Psteckii (Penicillium-GEMs): L-lysine biosynthesis I
Organism: Penicillium steckii
3 reactions and 3 genes.
The model file names no subsystems; reactions are grouped by the subsystem or pathway that their identifiers have in BiGG, VMH, KEGG or MetaCyc, so a group may be only a fragment of its pathway.

1. no name ENZRXN-6802 (ASPARTATEKIN-RXN)
   L-aspartate + ATP => L-aspartyl-4-phosphate + ADP  (CCO-CYTOSOL)
   Genes: PENSP13T00000000277

2. no name ENZRXN-12386 (ASPARTATE-SEMIALDEHYDE-DEHYDROGENASE-RXN)
   NADPH + L-aspartyl-4-phosphate + H+ => phosphate + NADP+ + L-aspartate-semialdehyde  (CCO-CYTOSOL)
   Genes: PENSP13T00000010340

3. dihydrodipicolinic acid synthase (DIHYDRODIPICSYN-RXN)
   L-aspartate-semialdehyde + pyruvate => (2S,4S)-4-hydroxy-2,3,4,5-tetrahydrodipicolinate + H+ + H2O  (CCO-CYTOSOL)
   Genes: PENSP13T00000001104